# Carbohydrate metabolism > sucrose metabolism > translocation > sucrose transporter

Organism: Gossypium hirsutum
Source: MapMan bin assignment (PLAZA 5.0)

Genes assigned to this bin (6):
Gohir.A03G099300, Gohir.D12G169300, Gohir.A13G072900, Gohir.A12G165900, Gohir.D02G124200, Gohir.D13G072900

Identifier: 3.1.3.1
Parent bin: Carbohydrate metabolism > sucrose metabolism > translocation
